Organism: Talaromyces stipitatus ATCC 10500. Proteins placed by automatic annotation (unreviewed entries).

Other members. Genes: TSTA_056440 (B8MQ74), TSTA_005720 (B8MTQ8)

Pathway: protein sumoylation (protein modification) in Talaromyces stipitatus ATCC 10500.
